A KEGG organism pathway
Organism: Empidonax traillii (willow flycatcher) (Eukaryotes > Animals > Birds > Passeriformes)
The steps and any description are KEGG's general ones. This genome's genes are matched to them by orthology.

Interactions and regulation (reference wiring, genes placed by orthology)
- TGFB2/TGFB3 activates TGFBR1/TGFBR2/114067323 [TGFBR2].
- TGFBR1/TGFBR2/114067323 [TGFBR2] activates 114065087 [SMAD3].
- ADP activates STK11.
- STK11 activates PRKAA2 group (PRKAA2, PRKAA1, PRKAB1, PRKAB2, PRKAG3, PRKAG2, PRKAG1, 114068623 [PRKAA]) and FOXO1 group (FOXO1, FOXO3, FOXO4, FOXO6) by phosphorylation.
- PRKAA2 group activates FOXO1 group by phosphorylation.
- AMP activates STK11.
- MAPK8/MAPK10/MAPK9 activates FOXO1 group by phosphorylation.
- STK4 activates FOXO1 group by phosphorylation.
- NLK inhibits FOXO1 group by phosphorylation.
- IGF1 activates IGF1R.
- IGF1R activates IRS1/IRS4/IRS2.
- IRS1/IRS4/IRS2 activates PIK3CD group (PIK3CD, PIK3CB, PIK3CA, PIK3R1, 114062212 [PIK3R1_2_3], 114069500 [PIK3R1_2_3]).
- PIK3CD group activates Phosphatidylinositol-3,4,5-trisphosphate.
- Phosphatidylinositol-3,4,5-trisphosphate activates PDPK1.
- PDPK1 activates CHUK/IKBKB, AKT3/AKT1 and SGK1/SGK2/114062809 [SGK3] by phosphorylation.
- SGK1/SGK2/114062809 [SGK3] inhibits FOXO1 group by phosphorylation.
- AKT3/AKT1 activates CHUK/IKBKB by phosphorylation.
- AKT3/AKT1 inhibits FOXO1 group by phosphorylation.
- CHUK/IKBKB inhibits FOXO1 group by phosphorylation.
- CHUK/IKBKB inhibits PTEN.
- PTEN inhibits Phosphatidylinositol-3,4,5-trisphosphate by dephosphorylation.
- INS activates INSR.
- INSR activates IRS1/IRS4/IRS2.
- HOMER1 group (HOMER1, HOMER2, HOMER3, 114066347 [HOMER]) indirectly activates PIK3CD group.
- SETD7 inhibits FOXO1 group by methylation.
- IL6 indirectly activates STAT3.
- STAT3 activates FOXO1 group.
- IL10 indirectly activates STAT3.
- CSNK1E activates FOXO1 group by phosphorylation.
- MAPK11 group (MAPK11, MAPK12, MAPK13, MAPK14) activates FOXO1 group by phosphorylation.
- CDK2 inhibits FOXO1 group by phosphorylation.
- USP7 inhibits FOXO1 group.
- FOXO1 group induces expression of CCNB2/CCNB3, CCND1/CCND2, CCNG2, 114057891 [CDKN2B], CDKN1A, 114071520 [CDKN1B], RBL2/114071728 [RBL2], PLK1 group (PLK1, PLK2, PLK3, PLK4), GADD45A/GADD45G/114072120 [GADD45], FASLG, BCL2L11, TNFSF10, BCL6, BNIP3/114068880 [BNIP3], ATG12, GABARAPL2/GABARAPL1/114072747 [GABARAP], CAT, SOD2, ATM, PCK1, G6PC1/G6PC3/G6PC2, IL7R, KLF2, S1PR1/S1PR4, RAG1/RAG2 and FBXO32/FBXO25.
- EGF activates EGFR.
- EGFR activates GRB2.
- GRB2 activates SOS1/SOS2.
- SOS1/SOS2 activates HRAS/KRAS/NRAS.
- HRAS/KRAS/NRAS activates BRAF/RAF1.
- BRAF/RAF1 activates MAP2K1/MAP2K2 by phosphorylation.
- MAP2K1/MAP2K2 activates MAPK1 by phosphorylation.
- MAPK1 inhibits FOXO1 group by phosphorylation.

Genes
- PIK3CD (114056876): LOW QUALITY PROTEIN: phosphatidylinositol 4,5-bisphosphate 3-kinase catalytic subunit delta isoform [K00922; EC 2.7.1.153]
- PIK3CB (114057709): phosphatidylinositol 4,5-bisphosphate 3-kinase catalytic subunit beta isoform [K00922; EC 2.7.1.153]
- PIK3CA (114062399): phosphatidylinositol 4,5-bisphosphate 3-kinase catalytic subunit alpha isoform [K00922; EC 2.7.1.153]
- G6PC1 (114063657): glucose-6-phosphatase [K01084; EC 3.1.3.9]
- G6PC3 (114069040): glucose-6-phosphatase 3 isoform X1 [K01084; EC 3.1.3.9]
- G6PC2 (114073752): glucose-6-phosphatase 2 isoform X1 [K01084; EC 3.1.3.9]
- PTEN (114069647): phosphatidylinositol 3,4,5-trisphosphate 3-phosphatase and dual-specificity protein phosphatase PTEN [K01110; EC 3.1.3.16, 3.1.3.48, 3.1.3.67]
- PCK1 (114056225): phosphoenolpyruvate carboxykinase, cytosolic [GTP] isoform X1 [K01596; EC 4.1.1.32]
- CDK2 (114070800): cyclin-dependent kinase 2 [K02206; EC 2.7.11.22]
- PIK3R1 (114056772): phosphatidylinositol 3-kinase regulatory subunit alpha isoform X1 [K02649]
- 114062212: phosphatidylinositol 3-kinase regulatory subunit gamma isoform X1 [K02649]
- 114069500: phosphatidylinositol 3-kinase regulatory subunit beta-like [K02649]
- HRAS (114064818): GTPase HRas [K02833]
- SOS1 (114060067): son of sevenless homolog 1 isoform X1 [K03099]
- SOS2 (114070305): son of sevenless homolog 2 [K03099]
- CAT (114066083): catalase [K03781; EC 1.11.1.6]
- SKP2 (114055031): F-box and leucine-rich repeat protein 1 (S-phase kinase-associated protein 2) [K03875]
- S1PR1 (114061649): sphingosine 1-phosphate receptor 1 [K04288]
- S1PR4 (114066405): sphingosine 1-phosphate receptor 4 [K04293]
- EGF (114062174): pro-epidermal growth factor isoform X1 [K04357]
- EGFR (114057239): epidermal growth factor receptor isoform X1 [K04361; EC 2.7.10.1]
- GRB2 (114063378): growth factor receptor-bound protein 2 [K04364]
- BRAF (114056183): serine/threonine-protein kinase B-raf [K04365; EC 2.7.11.1]
- RAF1 (114059216): RAF proto-oncogene serine/threonine-protein kinase isoform X1 [K04366; EC 2.7.11.1]
- MAP2K1 (114055284): dual specificity mitogen-activated protein kinase kinase 1 [K04368; EC 2.7.12.2]
- MAP2K2 (114068839): dual specificity mitogen-activated protein kinase kinase 2 [K04369; EC 2.7.12.2]
- MAPK1 (114061800): mitogen-activated protein kinase 1 [K04371; EC 2.7.11.24]
- TGFBR2 (114064578): TGF-beta receptor type-2 [K04388; EC 2.7.11.30]
- 114067323: TGF-beta receptor type-2 [K04388; EC 2.7.11.30]
- FASLG (114063951): tumor necrosis factor ligand superfamily member 6 [K04389]
- GADD45A (114061072): growth arrest and DNA damage-inducible protein GADD45 alpha [K04402]
- GADD45G (114061921): growth arrest and DNA damage-inducible protein GADD45 gamma [K04402]
- 114072120: growth arrest and DNA damage-inducible protein GADD45 beta-like [K04402]
- STK4 (114064724): serine/threonine kinase 4 [K04411]
- MAPK8 (114054718): mitogen-activated protein kinase 8 isoform X1 [K04440; EC 2.7.11.24]
- MAPK10 (114059149): mitogen-activated protein kinase 10 isoform X1 [K04440; EC 2.7.11.24]
- MAPK9 (114065198): mitogen-activated protein kinase 9 isoform X1 [K04440; EC 2.7.11.24]
- MAPK11 (114062949): p38 MAP kinase [K04441; EC 2.7.11.24]
- MAPK12 (114062955): p38 MAP kinase [K04441; EC 2.7.11.24]
- MAPK13 (114065754): p38 MAP kinase [K04441; EC 2.7.11.24]
- MAPK14 (114065755): p38 MAP kinase [K04441; EC 2.7.11.24]
- AKT3 (114059171): RAC-gamma serine/threonine-protein kinase [K04456; EC 2.7.11.1]
- AKT1 (114066717): RAC-alpha serine/threonine-protein kinase isoform X1 [K04456; EC 2.7.11.1]
- CHUK (114067570): inhibitor of nuclear factor kappa-B kinase subunit alpha [K04467; EC 2.7.11.10]
- NLK (114057508): nemo like kinase [K04468; EC 2.7.11.24]
- CREBBP (114057019): CREB-binding protein isoform X1 [K04498; EC 2.3.1.48]
- EP300 (114058048): histone acetyltransferase p300 [K04498; EC 2.3.1.48]
- CCND1 (114067926): G1/S-specific cyclin-D1 isoform X1 [K04503]
- INS (114059852): insulin isoform X1 [K04526]
- INSR (114069501): insulin receptor [K04527; EC 2.7.10.1]
- SOD2 (114059596): superoxide dismutase, Fe-Mn family [K04564; EC 1.15.1.1]
- TGFBR1 (114063815): TGF-beta receptor type-1 [K04674; EC 2.7.11.30]
- 114057891: cyclin-dependent kinase 4 inhibitor B-like [K04685]
- STAT3 (114063626): signal transducer and activator of transcription 3 [K04692]
- TNFSF10 (114061190): tumor necrosis factor ligand superfamily member 10 [K04721]
- ATM (114066109): serine-protein kinase ATM isoform X1 [K04728; EC 2.7.11.1]
- IL7R (114066153): interleukin 7 receptor [K05072]
- IGF1R (114054644): insulin-like growth factor 1 receptor [K05087; EC 2.7.10.1]
- IL6 (114063967): interleukin 6 [K05405]
- IL10 (114063133): interleukin 10 [K05443]
- IGF1 (114056148): insulin-like growth factor I isoform X1 [K05459]
- PDPK1 (114061437): 3-phosphoinositide-dependent protein kinase 1 isoform X1 [K06276; EC 2.7.11.1]
- 114071520: cyclin-dependent kinase inhibitor 1B-like [K06624]
- CDKN1A (114064409): cyclin-dependent kinase inhibitor 1 [K06625]
- PLK1 (114061457): polo-like kinase 1 [K06631; EC 2.7.11.21]
- MDM2 (114062165): E3 ubiquitin-protein ligase Mdm2 isoform X1 [K06643; EC 2.3.2.27]
- IRS4 (114059692): insulin receptor substrate 4 [K07187]
- IRS2 (114073373): insulin receptor substrate 2 isoform X1 [K07187]
- 114071965: solute carrier family 2, facilitated glucose transporter member 4-like [K07191]
- PRKAA2 (114055190): 5'-AMP-activated protein kinase catalytic subunit alpha-2 [K07198; EC 2.7.11.31]
- PRKAA1 (114063712): 5'-AMP-activated protein kinase catalytic subunit alpha-1 [K07198; EC 2.7.11.31]
- 114068623: 5'-AMP-activated protein kinase catalytic subunit alpha-1-like [K07198; EC 2.7.11.31]
- PRKAB1 (114056606): 5'-AMP-activated protein kinase subunit beta-1 isoform X1 [K07199]
- PRKAB2 (114063939): 5'-AMP-activated protein kinase subunit beta-2 isoform X1 [K07199]
- PRKAG3 (114055316): 5'-AMP-activated protein kinase subunit gamma-3 [K07200]
- PRKAG2 (114062395): 5'-AMP-activated protein kinase subunit gamma-2 isoform X1 [K07200]
- PRKAG1 (114071070): 5'-AMP-activated protein kinase subunit gamma-1 [K07200]
- FOXO1 (114059362): forkhead box protein O1 [K07201]
- IKBKB (114066442): inhibitor of nuclear factor kappa-B kinase subunit beta isoform X1 [K07209; EC 2.7.11.10]
- STK11 (114066360): serine/threonine-protein kinase 11 [K07298; EC 2.7.11.1]
- KRAS (114068618): GTPase KRas isoform X1 [K07827]
- NRAS (114064402): GTPase NRas [K07828]
- ATG12 (114056456): ubiquitin-like protein ATG12 [K08336]
- GABARAPL2 (114067507): gamma-aminobutyric acid receptor-associated protein-like 2 [K08341]
- GABARAPL1 (114068608): gamma-aminobutyric acid receptor-associated protein-like 1 [K08341]
- 114072747: gamma-aminobutyric acid receptor-associated protein isoform X1 [K08341]
- PLK2 (114055125): polo-like kinase 2 [K08861; EC 2.7.11.21]
- PLK3 (114061919): polo-like kinase 3 [K08862; EC 2.7.11.21]
- PLK4 (114065544): polo-like kinase 4 [K08863; EC 2.7.11.21]
- CSNK1E (114055383): casein kinase I [K08960; EC 2.7.11.1]
- FOXG1 (114055045): forkhead box protein G [K09385]
- FOXO3 (114063307): forkhead box protein O3 [K09408]
- CCNG2 (114060027): cyclin-G2 [K10146]
- CCND2 (114067087): G1/S-specific cyclin-D2 [K10151]
- FBXO32 (114061309): F-box protein 25/32 [K10305]
- FBXO25 (114061709): F-box protein 25/32 [K10305]
- RAG1 (114056747): V(D)J recombination-activating protein 1 [K10628; EC 2.3.2.27]
- RAG2 (114056754): recombination-activating protein 2 [K10988]
- SIRT1 (114064018): NAD-dependent protein deacetylase sirtuin-1 [K11411; EC 2.3.1.286]
- SETD7 (114058383): histone-lysine N-methyltransferase SETD7 [K11431; EC 2.1.1.364]
- USP7 (114058633): ubiquitin carboxyl-terminal hydrolase 7 [K11838; EC 3.4.19.12]
- FOXO4 (114067440): forkhead box protein O4 [K12358]
- SGK1 (114065221): serum/glucocorticoid-regulated kinase 1 [K13302; EC 2.7.11.1]
- SGK2 (114060937): serum/glucocorticoid-regulated kinase 2 [K13303; EC 2.7.11.1]
- 114062809: serum/glucocorticoid-regulated kinase 3 [K13304; EC 2.7.11.1]
- TGFB2 (114064354): transforming growth factor beta-2 [K13376]
- TGFB3 (114056022): transforming growth factor beta-3 [K13377]
- HOMER1 (114056892): homer [K15010]
- HOMER2 (114059037): homer [K15010]
- 114066347: homer [K15010]
- HOMER3 (114071347): homer [K15010]
- BNIP3 (114066116): BCL2/adenovirus E1B 19 kDa protein-interacting protein 3 isoform X1 [K15464]
- 114068880: BCL2/adenovirus E1B 19 kDa protein-interacting protein 3-like isoform X1 [K15464]
- BCL6 (114057578): B-cell lymphoma 6 protein [K15618]
- IRS1 (114068746): insulin receptor substrate 1 [K16172]
- RBL2 (114055169): retinoblastoma-like protein 2 [K16332]
- 114071728: retinoblastoma-like protein 2 [K16332]
- BCL2L11 (114068850): Bcl-2-like protein 11 [K16341]
- KLF2 (114067122): krueppel-like factor 2 [K17845]
- FOXO6 (114068785): forkhead box protein O6 [K17847]
- CCNB2 (114056383): G2/mitotic-specific cyclin-B2 [K21770]
- CCNB3 (114068305): G2/mitotic-specific cyclin-B3 [K21771]
- 114065087: mothers against decapentaplegic homolog 3 [K23605]

The pathway described above: FoxO signaling pathway - Empidonax traillii (willow flycatcher)
KEGG pathway etl04068
Class: Environmental Information Processing > Signal transduction
